Organism: Solanum lycopersicum
Source: MapMan bin assignment (MapMan store resource 539)

Genes assigned to this bin (2):
- LOC101248860 (nuclear pore complex protein NUP50A)
- LOC101246934 (nuclear pore complex protein NUP50A)

MapMan bin: Protein translocation > nucleus > nuclear pore complex (NPC) > nuclear basket > nucleoporin (NUP50)
Identifier: 23.5.1.5.1
Parent bin: Protein translocation > nucleus > nuclear pore complex (NPC) > nuclear basket
